# Ribosome biogenesis in eukaryotes - Arthrobacter citreus
KEGG pathway acit03008
Organism: Arthrobacter citreus (Prokaryotes > Bacteria > Actinomycetota > Arthrobacter)
Projected from a reference pathway through KEGG orthologs, so not all of it need apply to this organism.
Class: Genetic Information Processing > Translation

Ribosomes are the cellular factories responsible for making proteins. In eukaryotes, ribosome biogenesis involves the production and correct assembly of four rRNAs and about 80 ribosomal proteins. It requires hundreds of factors not present in the mature particle. In the absence of these proteins, ribosome biogenesis is stalled and cell growth is terminated even under optimal growth conditions. The primary pre-rRNA transcript is assembled into the 90S pre-ribosome, which contains both 40S and 60S assembly factors. Within this complex, the pre-rRNA is cleaved. pre-60S ribosomes are subjected to several sequential processing steps in the nucleoplasm involving numerous assembly intermediates before it is exported to the cytoplasm and matured into the 60S ribosomal subunit. The pre-40S ribosome is matured to the small ribosomal subunit in the cytoplasm by cleavage.

## Genes
HPK19_09645: ribonuclease III [K03685; EC 3.1.26.3]
